Clusters of the STRING functional association network
Organism: Citrus sinensis
Each line gives the genes, then the name.

A0A067EPE7, A0A067FF56, A0A067FJ87, A0A067G6U0, A0A067GRP0 -> Mixed, incl. Nuclease inhibitor activity, and Glycolipid transfer protein (GLTP)
A0A067D292, A0A067D2N4, A0A067DAU3, A0A067DFH3, A0A067DH68, A0A067DIA0, A0A067DU53, A0A067E174, A0A067E1B9, A0A067E577, A0A067E5H2, A0A067E5L9, A0A067E6J1, A0A067E6J7, A0A067EBK6, A0A067ECE2, A0A067EDY7, A0A067EES6, A0A067EEV8, A0A067EMT2, A0A067EN33, A0A067EQ48, A0A067ERQ8, A0A067ET43, A0A067ETQ7, A0A067EVD1, A0A067EYQ1, A0A067EZK3, A0A067EZX5, A0A067F456, A0A067F4I0, A0A067F4Z2, A0A067F566, A0A067F9A2, A0A067FBY4, A0A067FDY5, A0A067FDZ1, A0A067FIR9, A0A067FLD7, A0A067FME8, A0A067FVD2, A0A067FZ96, A0A067G1E5, A0A067G3T2, A0A067G510, A0A067G8V6, A0A067GJV9, A0A067GJW3, A0A067GQA5, A0A067GSS3, A0A067GST0, A0A067H5C1, A0A067H5T3 -> Mixed, incl. SAGA-type complex, and Beta-glucanase/XTH
A0A067D292, A0A067D2N4, A0A067DFH3, A0A067DH68, A0A067DIA0, A0A067DU53, A0A067E1B9, A0A067E577, A0A067E5H2, A0A067E5L9, A0A067E6J7, A0A067EBK6, A0A067ECE2, A0A067EEV8, A0A067EMT2, A0A067EN33, A0A067ET43, A0A067ETQ7, A0A067EVD1, A0A067EZK3, A0A067EZX5, A0A067F456, A0A067F4I0, A0A067F4Z2, A0A067F566, A0A067F9A2, A0A067FBY4, A0A067FIR9, A0A067FLD7, A0A067FME8, A0A067FVD2, A0A067FZ96, A0A067G1E5, A0A067G3T2, A0A067G510, A0A067G8V6, A0A067GJV9, A0A067GJW3, A0A067GQA5, A0A067GSS3, A0A067GST0, A0A067H5C1, A0A067H5T3 -> Mixed, incl. SAGA-type complex, and Aluminum-activated malate transporter
A0A067D292, A0A067DFH3, A0A067DIA0, A0A067DU53, A0A067E1B9, A0A067E577, A0A067E5H2, A0A067E6J7, A0A067EBK6, A0A067ECE2, A0A067EMT2, A0A067EN33, A0A067ET43, A0A067ETQ7, A0A067EVD1, A0A067EZK3, A0A067F456, A0A067F4I0, A0A067F4Z2, A0A067F9A2, A0A067FBY4, A0A067FIR9, A0A067FLD7, A0A067FME8, A0A067FVD2, A0A067FZ96, A0A067G1E5, A0A067G3T2, A0A067G510, A0A067G8V6, A0A067GJV9, A0A067GJW3, A0A067GQA5, A0A067GSS3, A0A067GST0, A0A067H5C1, A0A067H5T3 -> Mixed, incl. SAGA-type complex, and Aluminum-activated malate transporter
A0A067DFH3, A0A067DU53, A0A067E1B9, A0A067E577, A0A067E5H2, A0A067EBK6, A0A067ECE2, A0A067EMT2, A0A067EN33, A0A067ET43, A0A067EVD1, A0A067EZK3, A0A067F456, A0A067F4I0, A0A067F4Z2, A0A067F9A2, A0A067FIR9, A0A067FLD7, A0A067FME8, A0A067FVD2, A0A067FZ96, A0A067G1E5, A0A067G3T2, A0A067G510, A0A067G8V6, A0A067GJV9, A0A067GJW3, A0A067GQA5, A0A067GSS3, A0A067GST0, A0A067H5T3 -> Mixed, incl. SAGA-type complex, and Aluminum-activated malate transporter
A0A067DFH3, A0A067E1B9, A0A067E577, A0A067E5H2, A0A067EBK6, A0A067ET43, A0A067EVD1, A0A067EZK3, A0A067F456, A0A067F4I0, A0A067F4Z2, A0A067F9A2, A0A067FIR9, A0A067FLD7, A0A067FME8, A0A067FVD2, A0A067FZ96, A0A067G1E5, A0A067G3T2, A0A067G510, A0A067G8V6, A0A067GJV9, A0A067GQA5, A0A067GSS3, A0A067GST0, A0A067H5T3 -> SAGA-type complex, and Aluminum-activated malate transporter
A0A067DFH3, A0A067E1B9, A0A067E577, A0A067EBK6, A0A067ET43, A0A067EZK3, A0A067F456, A0A067F4I0, A0A067F4Z2, A0A067F9A2, A0A067FLD7, A0A067FME8, A0A067FVD2, A0A067FZ96, A0A067G1E5, A0A067G3T2, A0A067G510, A0A067GQA5, A0A067GSS3, A0A067GST0, A0A067H5T3 -> SAGA-type complex, and Aluminum-activated malate transporter
A0A067DFH3, A0A067E1B9, A0A067E577, A0A067EBK6, A0A067EZK3, A0A067F4I0, A0A067F9A2, A0A067FLD7, A0A067FME8, A0A067FVD2, A0A067G1E5, A0A067G3T2, A0A067GQA5, A0A067GSS3, A0A067GST0, A0A067H5T3 -> SAGA-type complex, and Positive regulation of histone acetylation
A0A067E1B9, A0A067E577, A0A067EZK3, A0A067F9A2, A0A067FLD7, A0A067FME8, A0A067FVD2, A0A067G1E5, A0A067GQA5, A0A067GSS3, A0A067GST0 -> SAGA-type complex, and Positive regulation of histone acetylation
A0A067E1B9, A0A067EZK3, A0A067F9A2, A0A067FLD7, A0A067FVD2, A0A067GST0 -> Mixed, incl. DUBm complex, and Bromodomain associated domain
A0A067E577, A0A067FME8, A0A067G1E5, A0A067GQA5, A0A067GSS3 -> Mixed, incl. ADA2-like, zinc finger, ZZ-type, and Transcription factor EnY2 superfamily
A0A067D0S3, A0A067D6N7, A0A067D8E2, A0A067D8Z4, A0A067DCW6, A0A067DE27, A0A067DFQ4, A0A067DJW5, A0A067DRX3, A0A067DTU1, A0A067DZX8, A0A067E0X0, A0A067E5Q4, A0A067E6B0, A0A067E8L0, A0A067EDX3, A0A067EHM1, A0A067EJL2, A0A067EP51, A0A067EPG0, A0A067ERN3, A0A067ETD2, A0A067EVE6, A0A067EXJ2, A0A067F094, A0A067F2G6, A0A067F5U5, A0A067F794, A0A067F7M0, A0A067F982, A0A067FI73, A0A067FJM0, A0A067FKJ6, A0A067FKQ4, A0A067FL24, A0A067FM28, A0A067FM79, A0A067FV36, A0A067G175, A0A067G192, A0A067G4Q1, A0A067G5P3, A0A067G752, A0A067G7I7, A0A067G8I8, A0A067G9U1, A0A067GBD9, A0A067GJB2, A0A067GNJ8, A0A067GSQ6, A0A067GVH3, A0A067GXG4, A0A067GY65, A0A067H379, A0A067H853, A0A067H9X2, A0A067HA15 -> rRNA binding, and Organellar large ribosomal subunit
A0A067E5H2, A0A067EVD1, A0A067FIR9, A0A067G8V6, A0A067GJV9 -> Transcriptional coactivator Hfi1/Transcriptional adapter 1
A0A067D0S3, A0A067D6N7, A0A067D8E2, A0A067D8Z4, A0A067DE27, A0A067DFQ4, A0A067DJW5, A0A067DRX3, A0A067DTU1, A0A067E0X0, A0A067E6B0, A0A067E8L0, A0A067EDX3, A0A067EHM1, A0A067EJL2, A0A067EP51, A0A067EPG0, A0A067ERN3, A0A067ETD2, A0A067EVE6, A0A067EXJ2, A0A067F094, A0A067F2G6, A0A067F794, A0A067F7M0, A0A067F982, A0A067FI73, A0A067FKJ6, A0A067FKQ4, A0A067FL24, A0A067FM28, A0A067FM79, A0A067FV36, A0A067G175, A0A067G192, A0A067G4Q1, A0A067G5P3, A0A067G752, A0A067G7I7, A0A067G8I8, A0A067G9U1, A0A067GBD9, A0A067GJB2, A0A067GNJ8, A0A067GSQ6, A0A067GVH3, A0A067GXG4, A0A067GY65, A0A067H379, A0A067H853, A0A067H9X2, A0A067HA15 -> rRNA binding, and Organellar large ribosomal subunit
A0A067DAU3, A0A067EDY7, A0A067EES6, A0A067FDY5, A0A067FDZ1 -> TATA-binding protein-associated factor Mot1, and Negative cofactor 2 complex
A0A067CZV7, HPL, A0A067DDQ2, A0A067DIG5, A0A067DLR7, A0A067DMG4, A0A067DPN7, A0A067DUH4, A0A067DUR7, A0A067EF90, A0A067EHX5, A0A067EJL6, A0A067ERI5, A0A067ERJ6, A0A067EVF2, A0A067EYK0, A0A067EZ53, A0A067F4Y9, A0A067F625, A0A067FBX6, A0A067FC49, A0A067FC61, A0A067FFK4, A0A067FFS1, A0A067FHE4, A0A067FJJ3, A0A067FLN4, A0A067FP17, A0A067FV88, A0A067GGU7, A0A067GIV1, A0A067GP94, A0A067GQE9, A0A067GTG2, A0A067H294, AOS, A0A067HEL3, A0A067HHC6 -> alpha-Linolenic acid metabolism, and Oxylipin biosynthesis
A0A067CZV7, HPL, A0A067DDQ2, A0A067DIG5, A0A067DMG4, A0A067DPN7, A0A067DUH4, A0A067DUR7, A0A067EHX5, A0A067EJL6, A0A067ERI5, A0A067ERJ6, A0A067EYK0, A0A067EZ53, A0A067F4Y9, A0A067F625, A0A067FBX6, A0A067FC49, A0A067FFS1, A0A067FHE4, A0A067FJJ3, A0A067FP17, A0A067FV88, A0A067GGU7, A0A067GTG2, A0A067H294, AOS -> alpha-Linolenic acid metabolism
A0A067CZV7, HPL, A0A067DDQ2, A0A067DMG4, A0A067DUR7, A0A067EHX5, A0A067EJL6, A0A067ERI5, A0A067ERJ6, A0A067EYK0, A0A067EZ53, A0A067F625, A0A067FBX6, A0A067FC49, A0A067FFS1, A0A067FHE4, A0A067FJJ3, A0A067FP17, A0A067FV88, A0A067GGU7, A0A067GTG2, AOS -> Linoleic acid metabolism, and NADH:flavin oxidoreductase/NADH oxidase, N-terminal
HPL, A0A067EJL6, A0A067ERI5, A0A067ERJ6, A0A067EYK0, A0A067EZ53, A0A067FC49, A0A067GGU7 -> Oxylipin biosynthesis, and Cytochrome P450, E-class, group IV
A0A067D0S3, A0A067D8E2, A0A067D8Z4, A0A067DFQ4, A0A067DJW5, A0A067DRX3, A0A067E6B0, A0A067E8L0, A0A067EDX3, A0A067EJL2, A0A067EP51, A0A067EPG0, A0A067ETD2, A0A067EVE6, A0A067EXJ2, A0A067F094, A0A067F794, A0A067F7M0, A0A067F982, A0A067FI73, A0A067FKJ6, A0A067FKQ4, A0A067FL24, A0A067FM28, A0A067FM79, A0A067FV36, A0A067G175, A0A067G192, A0A067G4Q1, A0A067G5P3, A0A067G752, A0A067G7I7, A0A067G8I8, A0A067G9U1, A0A067GJB2, A0A067GNJ8, A0A067GSQ6, A0A067GVH3, A0A067GXG4, A0A067GY65, A0A067H379, A0A067H853, A0A067H9X2, A0A067HA15 -> Ribosome
A0A067CZV7, A0A067DDQ2, A0A067EHX5, A0A067FV88, A0A067GTG2, AOS -> Allene oxide cyclase, and NADH:flavin oxidoreductase/NADH oxidase, N-terminal
A0A067D0S3, A0A067DFQ4, A0A067DJW5, A0A067DRX3, A0A067E6B0, A0A067E8L0, A0A067EDX3, A0A067EJL2, A0A067EP51, A0A067EPG0, A0A067ETD2, A0A067EVE6, A0A067EXJ2, A0A067F094, A0A067F7M0, A0A067F982, A0A067FI73, A0A067FKJ6, A0A067FL24, A0A067FM28, A0A067FM79, A0A067FV36, A0A067G175, A0A067G192, A0A067G4Q1, A0A067G5P3, A0A067G752, A0A067G7I7, A0A067G8I8, A0A067G9U1, A0A067GJB2, A0A067GNJ8, A0A067GSQ6, A0A067GVH3, A0A067GXG4, A0A067H379, A0A067HA15 -> Ribosome
A0A067EVF2, A0A067FLN4, A0A067GP94, A0A067GQE9, A0A067HHC6 -> Regulation of locomotion, and Golgi transport complex
A0A067D0S3, A0A067DFQ4, A0A067DJW5, A0A067DRX3, A0A067E6B0, A0A067E8L0, A0A067EJL2, A0A067EPG0, A0A067ETD2, A0A067EVE6, A0A067EXJ2, A0A067F7M0, A0A067F982, A0A067FI73, A0A067FKJ6, A0A067FL24, A0A067FM28, A0A067FM79, A0A067FV36, A0A067G175, A0A067G5P3, A0A067G7I7, A0A067G8I8, A0A067G9U1, A0A067GNJ8, A0A067GVH3, A0A067GXG4, A0A067H379, A0A067HA15 -> rRNA binding, and Ribosomal protein L28
A0A067D0U3, A0A067DFS9, A0A067DFV6, A0A067DIS0, A0A067DL57, A0A067DNP0, A0A067DSZ1, A0A067DTH9, A0A067DVG4, A0A067DVL6, A0A067DXU2, A0A067DYX7, A0A067E2F6, A0A067E7Z6, A0A067ECD7, A0A067EDB6, A0A067EER1, A0A067EFL7, A0A067ETK6, A0A067EZL4, A0A067F1J5, A0A067F1P3, A0A067F4G7, A0A067F7W8, A0A067FAN7, A0A067FIW4, A0A067FMM8, A0A067FQX7, A0A067FSI3, A0A067GAT1, A0A067GAV7, A0A067GFQ3, A0A067GHJ5, A0A067GJI4, A0A067GJI9, A0A067H1W6, A0A067H2J1, A0A067H4V4, A0A067H554, A0A067H5Q2, A0A067H6I0 -> Mixed, incl. STE20-related kinase adapter protein alpha/beta-like, and Stimuli-sensing channels
A0A067D0U3, A0A067DFV6, A0A067DIS0, A0A067DNP0, A0A067DSZ1, A0A067DTH9, A0A067DXU2, A0A067DYX7, A0A067EDB6, A0A067EER1, A0A067ETK6, A0A067F1J5, A0A067F1P3, A0A067F4G7, A0A067F7W8, A0A067FMM8, A0A067FQX7, A0A067FSI3, A0A067GAT1, A0A067GAV7, A0A067GFQ3, A0A067GHJ5, A0A067GJI4, A0A067GJI9, A0A067H4V4, A0A067H554, A0A067H6I0 -> Mixed, incl. STE20-related kinase adapter protein alpha/beta-like, and Stimuli-sensing channels
A0A067DIS0, A0A067DSZ1, A0A067DTH9, A0A067DXU2, A0A067DYX7, A0A067F1J5, A0A067F1P3, A0A067FSI3, A0A067GFQ3, A0A067H4V4 -> STE20-related kinase adapter protein alpha/beta-like, and Sec62/Sec63 complex
A0A067DSZ1, A0A067DXU2, A0A067DYX7, A0A067F1J5, A0A067F1P3 -> Sec62/Sec63 complex, and Translocation protein Sec62
A0A067DRX3, A0A067EJL2, A0A067EPG0, A0A067ETD2, A0A067EVE6, A0A067F7M0, A0A067FI73, A0A067FM28, A0A067FM79, A0A067FV36, A0A067G175, A0A067G8I8, A0A067G9U1, A0A067GVH3, A0A067GXG4, A0A067HA15 -> Mixed, incl. L28p-like, and Ribosomal protein L17
A0A067D0U3, A0A067DFV6, A0A067DNP0, A0A067EDB6, A0A067EER1, A0A067F4G7, A0A067FMM8, A0A067FQX7, A0A067GAT1, A0A067GJI4, A0A067GJI9, A0A067H554 -> Mixed, incl. Basic leucine-zipper C terminal, and Serine/threonine-protein kinase OSR1/WNK, CCT domain
A0A067ETD2, A0A067FI73, A0A067FM79, A0A067FV36, A0A067G175, A0A067G8I8, A0A067G9U1, A0A067GVH3, A0A067GXG4, A0A067HA15 -> Mixed, incl. Ribosomal protein L25, and L28p-like
A0A067DFV6, A0A067DNP0, A0A067EDB6, A0A067FQX7, A0A067GAT1, A0A067H554 -> Basic leucine-zipper C terminal, and Serine/threonine-protein kinase OSR1/WNK, CCT domain
A0A067EER1, A0A067F4G7, A0A067FMM8, A0A067GJI4, A0A067GJI9 -> Acyl chain remodelling of PC, and Stimuli-sensing channels
A0A067DFS9, A0A067DL57, A0A067DVG4, A0A067E2F6, A0A067ECD7, A0A067EZL4, A0A067FAN7, A0A067FIW4, A0A067H1W6, A0A067H2J1, A0A067H5Q2 -> Mixed, incl. Negative regulation of phosphatase activity, and Ecd family
A0A067DFS9, A0A067DL57, A0A067DVG4, A0A067E2F6, A0A067H1W6, A0A067H5Q2 -> Negative regulation of phosphatase activity, and Prefoldin
A0A067ECD7, A0A067EZL4, A0A067FAN7, A0A067FIW4, A0A067H2J1 -> Ecd family, and Spliceosomal tri-snRNP complex assembly
A0A067FI73, A0A067FM79, A0A067FV36, A0A067GXG4, A0A067HA15 -> L28p-like, and Plastid ribosome
A0A067D4P9, A0A067D5F4, A0A067D8G2, A0A067DCL7, A0A067DDZ8, A0A067DE47, A0A067DEB3, A0A067DEQ1, A0A067DFN5, A0A067DHF8, A0A067DHG2, A0A067DJT6, A0A067DKU2, A0A067DKZ3, A0A067DPR3, A0A067DSH5, A0A067E0B2, A0A067E346, A0A067E5E7, A0A067EEL5, A0A067EH80, A0A067EYS0, A0A067F0C7, A0A067F0R7, A0A067F5I6, A0A067F5R9, A0A067F741, A0A067F832, A0A067F9E7, A0A067FGU1, A0A067FP20, A0A067FPT2, A0A067FVR0, A0A067FWR9, A0A067FXG0, A0A067FYW9, A0A067GJJ2, A0A067GP57, A0A067GP63, A0A067GRS8, A0A067GTR6, A0A067GUQ3, A0A067GWF5, A0A067H100, A0A067H2T2, A0A067H4W9, A0A067HEP1 -> Mixed, incl. Branched-chain amino acid biosynthetic process, and L-serine biosynthetic process
A0A067D8G2, A0A067DCL7, A0A067DDZ8, A0A067DE47, A0A067DEB3, A0A067DEQ1, A0A067DJT6, A0A067DKU2, A0A067DPR3, A0A067E0B2, A0A067E5E7, A0A067EH80, A0A067F0R7, A0A067F5I6, A0A067F5R9, A0A067F832, A0A067FGU1, A0A067FP20, A0A067FPT2, A0A067FWR9, A0A067FXG0, A0A067GJJ2, A0A067GP57, A0A067GP63, A0A067GRS8, A0A067GUQ3, A0A067H100, A0A067HEP1 -> Valine, leucine and isoleucine biosynthesis, and Branched-chain amino acid biosynthetic process
A0A067DCL7, A0A067DE47, A0A067DEB3, A0A067DEQ1, A0A067DJT6, A0A067DKU2, A0A067DPR3, A0A067E0B2, A0A067E5E7, A0A067EH80, A0A067F0R7, A0A067F5I6, A0A067FP20, A0A067FPT2, A0A067FWR9, A0A067FXG0, A0A067GJJ2, A0A067GP63, A0A067GRS8, A0A067H100, A0A067HEP1 -> Valine, leucine and isoleucine biosynthesis
